Fatty acid biosynthesis - Shewanella glacialimarina
KEGG pathway sgla00061
Organism: Shewanella glacialimarina (Prokaryotes > Bacteria > other Gammaproteobacteria > Shewanella)
Derived from the reference map by orthology, which does not show that the pathway is active here.
Class: Metabolism > Lipid metabolism

Fatty acid biosynthesis, elongation (module M00083, complete in this genome)
Step 1: Acetyl-[acyl-carrier protein] + Malonyl-[acyl-carrier protein] => Acetoacetyl-[acp]. Acetyl-[acyl-carrier protein] + Malonyl-[acyl-carrier protein] <=> Acetoacetyl-[acp] + CO2 + Acyl-carrier protein (R04355, EC 2.3.1.179, 2.3.1.41). Catalysed by 3-oxoacyl-[acyl-carrier-protein] synthase I: fabB (FJ709_06230); 3-oxoacyl-[acyl-carrier-protein] synthase II: fabF (FJ709_11340).
Step 2: Acetoacetyl-[acp] <=> (3R)-3-Hydroxybutanoyl-[acyl-carrier protein]. (3R)-3-Hydroxybutanoyl-[acyl-carrier protein] + NADP+ <=> Acetoacetyl-[acp] + NADPH + H+ (R04533, EC 1.1.1.100). Catalysed by 3-oxoacyl-[acyl-carrier protein] reductase: fabG (FJ709_11350), FJ709_11850, FJ709_13160.
Step 3: (3R)-3-Hydroxybutanoyl-[acyl-carrier protein] <=> But-2-enoyl-[acyl-carrier protein]. (3R)-3-Hydroxybutanoyl-[acyl-carrier protein] <=> But-2-enoyl-[acyl-carrier protein] + H2O (R04428, EC 4.2.1.59). Catalysed by 3-hydroxyacyl-[acyl-carrier protein] dehydratase / trans-2-decenoyl-[acyl-carrier protein] isomerase: fabA (FJ709_05780); 3-hydroxyacyl-[acyl-carrier-protein] dehydratase: fabZ (FJ709_12000).
Step 4: But-2-enoyl-[acyl-carrier protein] <=> Butyryl-[acp]. Butyryl-[acp] + NAD+ <=> But-2-enoyl-[acyl-carrier protein] + NADH + H+ (R04429, EC 1.3.1.9). Catalysed by enoyl-[acyl-carrier protein] reductase / trans-2-enoyl-CoA reductase (NAD+): FJ709_06390.
Step 5: Butyryl-[acp] + Malonyl-[acyl-carrier protein] => 3-Oxohexanoyl-[acp]. Butyryl-[acp] + Malonyl-[acyl-carrier protein] <=> 3-Oxohexanoyl-[acp] + CO2 + Acyl-carrier protein (R04952, EC 2.3.1.179, 2.3.1.41). Catalysed by 3-oxoacyl-[acyl-carrier-protein] synthase I: fabB; 3-oxoacyl-[acyl-carrier-protein] synthase II: fabF.
Step 6: 3-Oxohexanoyl-[acp] <=> (3R)-3-Hydroxyhexanoyl-[acyl-carrier protein]. (3R)-3-Hydroxyhexanoyl-[acyl-carrier protein] + NADP+ <=> 3-Oxohexanoyl-[acp] + NADPH + H+ (R04953, EC 1.1.1.100). Catalysed by 3-oxoacyl-[acyl-carrier protein] reductase: fabG, FJ709_11850, FJ709_13160.
Step 7: (3R)-3-Hydroxyhexanoyl-[acyl-carrier protein] <=> trans-Hex-2-enoyl-[acp]. (3R)-3-Hydroxyhexanoyl-[acyl-carrier protein] <=> trans-Hex-2-enoyl-[acp] + H2O (R04954, EC 4.2.1.59). Catalysed by 3-hydroxyacyl-[acyl-carrier protein] dehydratase / trans-2-decenoyl-[acyl-carrier protein] isomerase: fabA; 3-hydroxyacyl-[acyl-carrier-protein] dehydratase: fabZ.
Step 8: trans-Hex-2-enoyl-[acp] <=> Hexanoyl-[acp]. Hexanoyl-[acp] + NAD+ <=> trans-Hex-2-enoyl-[acp] + NADH + H+ (R04955, EC 1.3.1.9). Catalysed by enoyl-[acyl-carrier protein] reductase / trans-2-enoyl-CoA reductase (NAD+): FJ709_06390.
Step 9: Hexanoyl-[acp] + Malonyl-[acyl-carrier protein] => 3-Oxooctanoyl-[acp]. Hexanoyl-[acp] + Malonyl-[acyl-carrier protein] <=> 3-Oxooctanoyl-[acp] + CO2 + Acyl-carrier protein (R04957, EC 2.3.1.179, 2.3.1.41). Catalysed by 3-oxoacyl-[acyl-carrier-protein] synthase I: fabB; 3-oxoacyl-[acyl-carrier-protein] synthase II: fabF.
Step 10: 3-Oxooctanoyl-[acp] <=> (3R)-3-Hydroxyoctanoyl-[acyl-carrier protein]. (3R)-3-Hydroxyoctanoyl-[acyl-carrier protein] + NADP+ <=> 3-Oxooctanoyl-[acp] + NADPH + H+ (R04536, EC 1.1.1.100). Catalysed by 3-oxoacyl-[acyl-carrier protein] reductase: fabG, FJ709_11850, FJ709_13160.
Step 11: (3R)-3-Hydroxyoctanoyl-[acyl-carrier protein] <=> trans-Oct-2-enoyl-[acp]. (3R)-3-Hydroxyoctanoyl-[acyl-carrier protein] <=> trans-Oct-2-enoyl-[acp] + H2O (R04537, EC 4.2.1.59). Catalysed by 3-hydroxyacyl-[acyl-carrier protein] dehydratase / trans-2-decenoyl-[acyl-carrier protein] isomerase: fabA; 3-hydroxyacyl-[acyl-carrier-protein] dehydratase: fabZ.
Step 12: trans-Oct-2-enoyl-[acp] <=> Octanoyl-[acp]. Octanoyl-[acp] + NAD+ <=> trans-Oct-2-enoyl-[acp] + NADH + H+ (R04958, EC 1.3.1.9). Catalysed by enoyl-[acyl-carrier protein] reductase / trans-2-enoyl-CoA reductase (NAD+): FJ709_06390.
Step 13: Octanoyl-[acp] + Malonyl-[acyl-carrier protein] => 3-Oxodecanoyl-[acp]. Octanoyl-[acp] + Malonyl-[acyl-carrier protein] <=> 3-Oxodecanoyl-[acp] + CO2 + Acyl-carrier protein (R04960, EC 2.3.1.179, 2.3.1.41). Catalysed by 3-oxoacyl-[acyl-carrier-protein] synthase I: fabB; 3-oxoacyl-[acyl-carrier-protein] synthase II: fabF.
Step 14: 3-Oxodecanoyl-[acp] <=> (3R)-3-Hydroxydecanoyl-[acyl-carrier protein]. (3R)-3-Hydroxydecanoyl-[acyl-carrier protein] + NADP+ <=> 3-Oxodecanoyl-[acp] + NADPH (R04534, EC 1.1.1.100). Catalysed by 3-oxoacyl-[acyl-carrier protein] reductase: fabG, FJ709_11850, FJ709_13160.
Step 15: (3R)-3-Hydroxydecanoyl-[acyl-carrier protein] <=> trans-Dec-2-enoyl-[acp]. (3R)-3-Hydroxydecanoyl-[acyl-carrier protein] <=> trans-Dec-2-enoyl-[acp] + H2O (R04535, EC 4.2.1.59). Catalysed by 3-hydroxyacyl-[acyl-carrier protein] dehydratase / trans-2-decenoyl-[acyl-carrier protein] isomerase: fabA; 3-hydroxyacyl-[acyl-carrier-protein] dehydratase: fabZ.
Step 16: trans-Dec-2-enoyl-[acp] <=> Decanoyl-[acp]. Decanoyl-[acp] + NAD+ <=> trans-Dec-2-enoyl-[acp] + NADH + H+ (R04961, EC 1.3.1.9). Catalysed by enoyl-[acyl-carrier protein] reductase / trans-2-enoyl-CoA reductase (NAD+): FJ709_06390.
Step 17: Decanoyl-[acp] + Malonyl-[acyl-carrier protein] => 3-Oxododecanoyl-[acp]. Decanoyl-[acp] + Malonyl-[acyl-carrier protein] <=> 3-Oxododecanoyl-[acp] + CO2 + Acyl-carrier protein (R04963, EC 2.3.1.179, 2.3.1.41). Catalysed by 3-oxoacyl-[acyl-carrier-protein] synthase I: fabB; 3-oxoacyl-[acyl-carrier-protein] synthase II: fabF.
Step 18: 3-Oxododecanoyl-[acp] <=> (3R)-3-Hydroxydodecanoyl-[acyl-carrier protein]. (3R)-3-Hydroxydodecanoyl-[acyl-carrier protein] + NADP+ <=> 3-Oxododecanoyl-[acp] + NADPH + H+ (R04964, EC 1.1.1.100). Catalysed by 3-oxoacyl-[acyl-carrier protein] reductase: fabG, FJ709_11850, FJ709_13160.
Step 19: (3R)-3-Hydroxydodecanoyl-[acyl-carrier protein] <=> trans-Dodec-2-enoyl-[acp]. (3R)-3-Hydroxydodecanoyl-[acyl-carrier protein] <=> trans-Dodec-2-enoyl-[acp] + H2O (R04965, EC 4.2.1.59). Catalysed by 3-hydroxyacyl-[acyl-carrier protein] dehydratase / trans-2-decenoyl-[acyl-carrier protein] isomerase: fabA; 3-hydroxyacyl-[acyl-carrier-protein] dehydratase: fabZ.
Step 20: trans-Dodec-2-enoyl-[acp] <=> Dodecanoyl-[acyl-carrier protein]. Dodecanoyl-[acyl-carrier protein] + NAD+ <=> trans-Dodec-2-enoyl-[acp] + NADH + H+ (R04724, EC 1.3.1.9). Catalysed by enoyl-[acyl-carrier protein] reductase / trans-2-enoyl-CoA reductase (NAD+): FJ709_06390.
Step 21: Dodecanoyl-[acyl-carrier protein] + Malonyl-[acyl-carrier protein] => 3-Oxotetradecanoyl-[acp]. Dodecanoyl-[acyl-carrier protein] + Malonyl-[acyl-carrier protein] <=> 3-Oxotetradecanoyl-[acp] + CO2 + Acyl-carrier protein (R04726, EC 2.3.1.179, 2.3.1.41). Catalysed by 3-oxoacyl-[acyl-carrier-protein] synthase I: fabB; 3-oxoacyl-[acyl-carrier-protein] synthase II: fabF.
Step 22: 3-Oxotetradecanoyl-[acp] <=> (3R)-3-Hydroxytetradecanoyl-[acyl-carrier protein]. (3R)-3-Hydroxytetradecanoyl-[acyl-carrier protein] + NADP+ <=> 3-Oxotetradecanoyl-[acp] + NADPH + H+ (R04566, EC 1.1.1.100). Catalysed by 3-oxoacyl-[acyl-carrier protein] reductase: fabG, FJ709_11850, FJ709_13160.
Step 23: (3R)-3-Hydroxytetradecanoyl-[acyl-carrier protein] <=> trans-Tetradec-2-enoyl-[acp]. (3R)-3-Hydroxytetradecanoyl-[acyl-carrier protein] <=> trans-Tetradec-2-enoyl-[acp] + H2O (R04568, EC 4.2.1.59). Catalysed by 3-hydroxyacyl-[acyl-carrier protein] dehydratase / trans-2-decenoyl-[acyl-carrier protein] isomerase: fabA; 3-hydroxyacyl-[acyl-carrier-protein] dehydratase: fabZ.
Step 24: trans-Tetradec-2-enoyl-[acp] <=> Tetradecanoyl-[acp]. Tetradecanoyl-[acp] + NAD+ <=> trans-Tetradec-2-enoyl-[acp] + NADH + H+ (R04966, EC 1.3.1.9). Catalysed by enoyl-[acyl-carrier protein] reductase / trans-2-enoyl-CoA reductase (NAD+): FJ709_06390.
Step 25: Tetradecanoyl-[acp] + Malonyl-[acyl-carrier protein] => 3-Oxohexadecanoyl-[acp]. Tetradecanoyl-[acp] + Malonyl-[acyl-carrier protein] <=> 3-Oxohexadecanoyl-[acp] + CO2 + Acyl-carrier protein (R04968, EC 2.3.1.179, 2.3.1.41). Catalysed by 3-oxoacyl-[acyl-carrier-protein] synthase I: fabB; 3-oxoacyl-[acyl-carrier-protein] synthase II: fabF.
Step 26: 3-Oxohexadecanoyl-[acp] <=> (3R)-3-Hydroxypalmitoyl-[acyl-carrier protein]. (3R)-3-Hydroxypalmitoyl-[acyl-carrier protein] + NADP+ <=> 3-Oxohexadecanoyl-[acp] + NADPH + H+ (R04543, EC 1.1.1.100). Catalysed by 3-oxoacyl-[acyl-carrier protein] reductase: fabG, FJ709_11850, FJ709_13160.
Step 27: (3R)-3-Hydroxypalmitoyl-[acyl-carrier protein] <=> trans-Hexadec-2-enoyl-[acp]. (3R)-3-Hydroxypalmitoyl-[acyl-carrier protein] <=> trans-Hexadec-2-enoyl-[acp] + H2O (R04544, EC 4.2.1.59). Catalysed by 3-hydroxyacyl-[acyl-carrier protein] dehydratase / trans-2-decenoyl-[acyl-carrier protein] isomerase: fabA; 3-hydroxyacyl-[acyl-carrier-protein] dehydratase: fabZ.
Step 28: trans-Hexadec-2-enoyl-[acp] <=> Hexadecanoyl-[acp]. Hexadecanoyl-[acp] + NAD+ <=> trans-Hexadec-2-enoyl-[acp] + NADH + H+ (R04969, EC 1.3.1.9). Catalysed by enoyl-[acyl-carrier protein] reductase / trans-2-enoyl-CoA reductase (NAD+): FJ709_06390.

Fatty acid biosynthesis, initiation (module M00082, partly present)
Step 1: Acetyl-CoA <=> Malonyl-CoA. Reaction R00742. No gene is listed for this step.
Step 2: Malonyl-CoA => Malonyl-[acyl-carrier protein]. Malonyl-CoA + Acyl-carrier protein <=> CoA + Malonyl-[acyl-carrier protein] (R01626, EC 2.3.1.39). Catalysed by [acyl-carrier-protein] S-malonyltransferase: fabD (FJ709_11355).
Step 3: From the substrate of step 1: Acetyl-CoA => Acetyl-[acyl-carrier protein]. Reaction R01624. No gene is listed for this step.
Step 4: Acetyl-[acyl-carrier protein] + Malonyl-[acyl-carrier protein] => Acetoacetyl-[acp]. Reaction R04355 (fabB, fabF), as in step 1 of module M00083.
  Alternative to steps 3-4: Acetyl-CoA + Malonyl-[acyl-carrier protein] => Acetoacetyl-[acp]. Acetyl-CoA + Malonyl-[acyl-carrier protein] <=> Acetoacetyl-[acp] + CoA + CO2 (R10707, EC 2.3.1.180). Catalysed by 3-oxoacyl-[acyl-carrier-protein] synthase III: FJ709_11360, FJ709_13215, FJ709_13220, FJ709_06590.

Further reactions
  Hexadecanoic acid => Palmitoyl-CoA. ATP + Hexadecanoic acid + CoA <=> AMP + Palmitoyl-CoA + Diphosphate (R01280, EC 6.2.1.3). Catalysed by long-chain-fatty-acid---CoA ligase: FJ709_19095, FJ709_04415, FJ709_08765, fadD (FJ709_09055), FJ709_18015.
  Acyl-[acyl-carrier protein] + Malonyl-[acyl-carrier protein] => 3-Oxoacyl-[acyl-carrier protein]. Acyl-[acyl-carrier protein] + Malonyl-[acyl-carrier protein] <=> 3-Oxoacyl-[acyl-carrier protein] + CO2 + Acyl-carrier protein (R02768, EC 2.3.1.179, 2.3.1.41). Catalysed by 3-oxoacyl-[acyl-carrier-protein] synthase I: fabB; 3-oxoacyl-[acyl-carrier-protein] synthase II: fabF.
  3-Oxoacyl-[acyl-carrier protein] <=> (3R)-3-Hydroxyacyl-[acyl-carrier protein]. (3R)-3-Hydroxyacyl-[acyl-carrier protein] + NADP+ <=> 3-Oxoacyl-[acyl-carrier protein] + NADPH + H+ (R02767, EC 1.1.1.100). Catalysed by 3-oxoacyl-[acyl-carrier protein] reductase: fabG, FJ709_11850, FJ709_13160.
  (3R)-3-Hydroxyacyl-[acyl-carrier protein] <=> trans-2,3-Dehydroacyl-[acyl-carrier protein]. (3R)-3-Hydroxyacyl-[acyl-carrier protein] <=> trans-2,3-Dehydroacyl-[acyl-carrier protein] + H2O (R10208, EC 4.2.1.59). Catalysed by 3-hydroxyacyl-[acyl-carrier protein] dehydratase / trans-2-decenoyl-[acyl-carrier protein] isomerase: fabA; 3-hydroxyacyl-[acyl-carrier-protein] dehydratase: fabZ.
  trans-2,3-Dehydroacyl-[acyl-carrier protein] <=> Acyl-[acyl-carrier protein]. Acyl-[acyl-carrier protein] + NAD+ <=> trans-2,3-Dehydroacyl-[acyl-carrier protein] + NADH + H+ (R01403, EC 1.3.1.9). Catalysed by enoyl-[acyl-carrier protein] reductase / trans-2-enoyl-CoA reductase (NAD+): FJ709_06390.
  Hexadecanoyl-[acp] + Malonyl-[acyl-carrier protein] => 3-Oxostearoyl-[acp]. Hexadecanoyl-[acp] + Malonyl-[acyl-carrier protein] <=> 3-Oxostearoyl-[acp] + Acyl-carrier protein + CO2 (R07762, EC 2.3.1.179, 2.3.1.41). Catalysed by 3-oxoacyl-[acyl-carrier-protein] synthase I: fabB; 3-oxoacyl-[acyl-carrier-protein] synthase II: fabF.
  3-Oxostearoyl-[acp] <=> (3R)-3-Hydroxyoctadecanoyl-[acyl-carrier protein]. 3-Oxostearoyl-[acp] + NADPH + H+ <=> (3R)-3-Hydroxyoctadecanoyl-[acyl-carrier protein] + NADP+ (R07763, EC 1.1.1.100). Catalysed by 3-oxoacyl-[acyl-carrier protein] reductase: fabG, FJ709_11850, FJ709_13160.
  (3R)-3-Hydroxyoctadecanoyl-[acyl-carrier protein] <=> (2E)-Octadecenoyl-[acp]. (3R)-3-Hydroxyoctadecanoyl-[acyl-carrier protein] <=> (2E)-Octadecenoyl-[acp] + H2O (R07764, EC 2.3.1.-, 4.2.1.-). Catalysed by 3-hydroxyacyl-[acyl-carrier-protein] dehydratase: fabZ.
  trans-Dec-2-enoyl-[acp] <=> cis-Dec-3-enoyl-[acp] (R07639, EC 5.3.3.14). Catalysed by 3-hydroxyacyl-[acyl-carrier protein] dehydratase / trans-2-decenoyl-[acyl-carrier protein] isomerase: fabA.
  Long-chain fatty acid => Long-chain acyl-CoA. ATP + Long-chain fatty acid + CoA <=> AMP + Diphosphate + Long-chain acyl-CoA (R00390, EC 6.2.1.3). Catalysed by long-chain-fatty-acid---CoA ligase: FJ709_19095, FJ709_04415, FJ709_08765, fadD, FJ709_18015.

Compounds on the reference map, across all species
Acetyl-CoA; Malonyl-CoA; Palmitoyl-CoA; Acyl-[acyl-carrier protein]; Acyl-carrier protein; Hexadecanoic acid; Malonate; Long-chain fatty acid; 3-Oxoacyl-[acyl-carrier protein]; trans-2,3-Dehydroacyl-[acyl-carrier protein]; (9Z)-Octadecenoic acid; Oleoyl-[acyl-carrier protein]; Malonyl-[acyl-carrier protein]; (3R)-3-Hydroxyacyl-[acyl-carrier protein]; Octadecanoic acid; Decanoic acid; Dodecanoic acid; Long-chain acyl-CoA; Acetyl-[acyl-carrier protein]; Octadecanoyl-[acyl-carrier protein]; cis-Dec-3-enoyl-[acp]; But-2-enoyl-[acyl-carrier protein]; (3R)-3-Hydroxybutanoyl-[acyl-carrier protein]; (3R)-3-Hydroxydecanoyl-[acyl-carrier protein]; (3R)-3-Hydroxyoctanoyl-[acyl-carrier protein]; (3R)-3-Hydroxypalmitoyl-[acyl-carrier protein]; (3R)-3-Hydroxytetradecanoyl-[acyl-carrier protein]; Dodecanoyl-[acyl-carrier protein]; Acetoacetyl-[acp]; Butyryl-[acp]; 3-Oxohexanoyl-[acp]; (3R)-3-Hydroxyhexanoyl-[acyl-carrier protein]; trans-Hex-2-enoyl-[acp]; Hexanoyl-[acp]; 3-Oxooctanoyl-[acp]; trans-Oct-2-enoyl-[acp]; Octanoyl-[acp]; 3-Oxodecanoyl-[acp]; trans-Dec-2-enoyl-[acp]; Decanoyl-[acp]; 3-Oxododecanoyl-[acp]; (3R)-3-Hydroxydodecanoyl-[acyl-carrier protein]; trans-Dodec-2-enoyl-[acp]; 3-Oxotetradecanoyl-[acp]; trans-Tetradec-2-enoyl-[acp]; Tetradecanoyl-[acp]; 3-Oxohexadecanoyl-[acp]; trans-Hexadec-2-enoyl-[acp]; Hexadecanoyl-[acp]; Octanoic acid; Tetradecanoic acid; (9Z)-Hexadecenoic acid; 3-Oxostearoyl-[acp]; (3R)-3-Hydroxyoctadecanoyl-[acyl-carrier protein]; (2E)-Octadecenoyl-[acp]; Hexadecenoyl-[acyl-carrier protein]; Long-chain acyl-[acyl-carrier protein]; n-7 Unsaturated acyl-[acyl-carrier protein]

Modules complete in this genome
  beta-Oxidation, acyl-CoA synthesis (M00086)
  Fatty acid biosynthesis, elongation (M00083)

Related pathways
  Citrate cycle (TCA cycle); Fatty acid degradation; Mycolic acid biosynthesis; beta-Alanine metabolism; Glycerolipid metabolism; Glycerophospholipid metabolism; Pyruvate metabolism; Lipoic acid metabolism
